L-threonine biosynthesis in Arundinibacter roseus

Class: Amino-acid biosynthesis. Proteins placed by automatic annotation (unreviewed entries).

Sub-pathway: L-threonine from L-aspartate
Step 1 of 5: aspartate kinase (EC 2.7.2.4). Genes: EZE20_20770 (A0A4R4K456)
  L-aspartate + ATP = 4-phospho-L-aspartate + ADP [RHEA:23776]
Step 1 of 5: aspartate kinase (EC 2.7.2.4); homoserine dehydrogenase (EC 1.1.1.3). Genes: thrA (EZE20_14930, A0A4R4K8Y7)
  L-aspartate + ATP = 4-phospho-L-aspartate + ADP [RHEA:23776]
  L-homoserine + NAD(+) = L-aspartate 4-semialdehyde + NADH + H(+) [RHEA:15757]
  L-homoserine + NADP(+) = L-aspartate 4-semialdehyde + NADPH + H(+) [RHEA:15761]
Step 2 of 5: aspartate-semialdehyde dehydrogenase (EC 1.2.1.11). Genes: asd (EZE20_21205, A0A4R4JZP4)
  L-aspartate 4-semialdehyde + phosphate + NADP(+) = 4-phospho-L-aspartate + NADPH + H(+) [RHEA:24284]
Step 4 of 5: homoserine kinase (EC 2.7.1.39). Genes: thrB (EZE20_14935, A0A4V2X9L4)
  L-homoserine + ATP = O-phospho-L-homoserine + ADP + H(+) [RHEA:13985]
Step 5 of 5: threonine synthase (EC 4.2.3.1). Genes: EZE20_23695 (A0A4R4JRY6)
  O-phospho-L-homoserine + H2O = L-threonine + phosphate [RHEA:10840]
